Autophagy - animal - Marmota marmota marmota (Alpine marmot)
KEGG pathway mmma04140
Organism: Marmota marmota marmota (Alpine marmot) (Eukaryotes > Animals > Mammals > Rodents)
Genes are placed on KEGG's reference pathway by orthology. The organism may not use every step.
Class: Cellular Processes > Transport and catabolism

## Interactions and regulation (reference wiring, genes placed by orthology)
The complex of Igf1r + Ins activates Irs1/Irs2/107146610 [IRS3].
The complex of Igf1r + Ins indirectly activates Hras group (Hras, Kras, Nras, Mras, Rras, Rras2).
Irs1/Irs2/107146610 [IRS3] activates Pik3cb group (Pik3cb, Pik3ca, Pik3cd, Pik3r1, Pik3r3, Pik3r2).
Pik3cb group activates Phosphatidylinositol-3,4,5-trisphosphate by phosphorylation.
Phosphatidylinositol-3,4,5-trisphosphate activates Pdpk1.
Pdpk1 activates Akt3/Akt1/Akt2 by phosphorylation.
Akt3/Akt1/Akt2 inhibits the complex of Tsc2 + Tsc1 by phosphorylation.
The complex of Tsc2 + Tsc1 inhibits Rheb.
Rheb activates the complex of Rptor + Deptor + Mtor + Akt1s1 + Mlst8.
The complex of Rptor + Deptor + Mtor + Akt1s1 + Mlst8 activates Igbp1 and Rps6kb1/Rps6kb2.
The complex of Rptor + Deptor + Mtor + Akt1s1 + Mlst8 inhibits Ulk1/Ulk2 and Atg13 by phosphorylation.
Rps6kb1/Rps6kb2 indirectly inhibits Irs1/Irs2/107146610 [IRS3].
Igbp1 activates Ppp2ca/Ppp2cb/107137806 [PPP2C].
Ppp2ca/Ppp2cb/107137806 [PPP2C] inhibits Ulk1/Ulk2 by dephosphorylation.
Ulk1/Ulk2 activates Atg2a/Atg2b, Rb1cc1, Atg13, Becn2/Becn1, Ambra1 and Smcr8 by phosphorylation.
Ulk1/Ulk2 activates Atg14.
Ulk1/Ulk2 binds Atg101.
Atg13 activates Atg9a/Atg9b, Atg14 and Vmp1.
Atg13 binds Rb1cc1 and Atg101.
Rb1cc1 activates Atg16l1/Atg16l2.
Vmp1 activates Becn2/Becn1.
Becn2/Becn1 activates Nrbf2 and Pik3c3.
Nrbf2 activates Pik3c3.
Pik3c3 activates 1-Phosphatidyl-D-myo-inositol by phosphorylation.
Atg14 activates Nrbf2.
Atg14 binds Becn2/Becn1.
Atg2a/Atg2b binds Wipi2 group (Wipi2, Wipi1, Wdr45b, Wdr45).
Wipi2 group activates Atg16l1/Atg16l2.
Ambra1 activates Becn2/Becn1 by phosphorylation.
Ambra1 activates Traf6.
Traf6 activates Ulk1/Ulk2 by ubiquitination.
Hras group indirectly activates Pdpk1.
Hras group activates Raf1.
Raf1 activates Map2k1/Map2k2 by phosphorylation.
Map2k1/Map2k2 activates Mapk3/Mapk1 by phosphorylation.
Mapk3/Mapk1 activates the complex of Tsc2 + Tsc1 by phosphorylation.
Pten inhibits Phosphatidylinositol-3,4,5-trisphosphate by dephosphorylation.
Deptor inhibits Mtor.
The complex of Tbk1 + Tank activates Smcr8 by phosphorylation.
The complex of Wdr41 + Smcr8 activates Rab8a/Rab39b.
Rab8a/Rab39b binds GDP.
Rab8a/Rab39b binds GTP.
Rab8a/Rab39b activates Sqstm1.
Hif1a indirectly activates Ddit4 and Bnip3.
Bnip3 inhibits Rheb and the complex of Bcl2 + Bcl2l1 group (Bcl2l1, 107142240 [BCL2L1], 107143681 [BCL2L1], 107153030 [BCL2L1]).
The complex of Bcl2 + Bcl2l1 group inhibits Becn2/Becn1.
Ddit4 activates the complex of Tsc2 + Tsc1.
Prkcd activates Mapk8 group (Mapk8, Mapk10, Mapk9, 107144171 [JNK]).
Mapk8 group inhibits the complex of Bcl2 + Bcl2l1 group by phosphorylation.
The complex of Rraga/Rragb + Rragc/Rragd activates the complex of Rptor + Deptor + Mtor + Akt1s1 + Mlst8.
Mlst8 binds Mtor.
Stk11 activates Prkaa2/Prkaa1 by phosphorylation.
Prkaa2/Prkaa1 activates the complex of Tsc2 + Tsc1 by phosphorylation.
Prkaa2/Prkaa1 inhibits Rptor by phosphorylation.
Rptor binds Mtor.
Camkk2 activates Prkaa2/Prkaa1 by phosphorylation.
Map3k7 activates Prkaa2/Prkaa1 by phosphorylation.
Prkaca/Prkacb/107135580 [PKA] inhibits Prkaa2/Prkaa1, Ulk1/Ulk2, Atg13 and Gabarapl2 group (Gabarapl2, Gabarap, Map1lc3a, Map1lc3c, Map1lc3b, 107151330 [MAP1LC]) by phosphorylation.
Prkaca/Prkacb/107135580 [PKA] activates Akt1s1 by phosphorylation.
Akt1s1 inhibits Mtor and Rptor.
Itpr1 inhibits Becn2/Becn1.
Tp53inp2 activates Vmp1 and Gabarapl2 group.
Stx17 activates Atg14.
Supt20h/107135240 [SUPT20H] activates Atg9a/Atg9b.
Sh3glb1 activates Atg9a/Atg9b.
Ern1 indirectly activates Mapk8 group.
Eif2ak3 phosphorylates Eif2s1.
Eif2ak4 phosphorylates Eif2s1.
Dapk2/Dapk3/107154852 [DAPK] activates Becn2/Becn1 by phosphorylation.
Bad inhibits the complex of Bcl2 + Bcl2l1 group.
Pik3r4 activates Pik3c3.
Mtmr4/107154500 [MTMR3_4]/107154576 [MTMR3_4] inhibits 1-Phosphatidyl-1D-myo-inositol 3-phosphate by dephosphorylation.
1-Phosphatidyl-1D-myo-inositol 3-phosphate activates Wipi2 group and Zfyve1.
Rubcn indirectly inhibits Pik3c3.
Mtmr14 inhibits 1-Phosphatidyl-1D-myo-inositol 3-phosphate by dephosphorylation.
107150136 [ATG7] activates Atg12/107135893 [ATG12]/107143343 [ATG12] and Gabarapl2 group.
Atg12/107135893 [ATG12]/107143343 [ATG12] binds Atg5.
Atg10 activates Atg12/107135893 [ATG12]/107143343 [ATG12].
Atg16l1/Atg16l2 binds the complex of Atg5 + Atg12/107135893 [ATG12]/107143343 [ATG12].
Rab33b activates Atg16l1/Atg16l2.
The complex of Atg12/107135893 [ATG12]/107143343 [ATG12] + Atg5 + Atg16l1/Atg16l2 activates Atg3.
The complex of Atg12/107135893 [ATG12]/107143343 [ATG12] + Atg5 + Atg16l1/Atg16l2 indirectly activates Gabarapl2 group.
Atg3 activates Gabarapl2 group.
Prkcq indirectly activates Gabarapl2 group.
Atg4b group (Atg4b, Atg4c, Atg4d, Atg4a) activates Gabarapl2 group.
Cflar inhibits Atg3.
Phosphatidylethanolamine binds Gabarapl2 group.
Gabarapl2 group binds Sqstm1 group (Sqstm1, Nbr1, Optn, Calcoco2, Tax1bp1, Wdfy3, 107155378 [CALCOCO2]).
Sqstm1 group binds Uba52 group (Uba52, Rps27a, 107142203 [RP-S27Ae], 107143733 [RP-S27Ae]).
Stx17 binds Snap29.
Snap29 binds Vamp8.
Ykt6 binds Snap29.
Snap29 binds Stx7.
Gabarapl2 group binds Epg5, Plekhm1, Vps11 group (Vps11, Vps16, Vps18, Vps33a, Vps39, Vps41), Birc6 and Gorasp2/Gorasp1.
Epg5 binds Rab7a/Rab7b.
Gorasp2/Gorasp1 binds Lamp1/Lamp2.
Vps11 group binds Rab7a/Rab7b.
Plekhm1 binds Rab7a/Rab7b.

## Genes
Pik3c3 (107139532): LOW QUALITY PROTEIN: phosphatidylinositol 3-kinase catalytic subunit type 3 [K00914; EC 2.7.1.137]
Pik3cb (107143149): phosphatidylinositol 4,5-bisphosphate 3-kinase catalytic subunit beta isoform isoform X1 [K00922; EC 2.7.1.153]
Pik3ca (107149519): phosphatidylinositol 4,5-bisphosphate 3-kinase catalytic subunit alpha isoform [K00922; EC 2.7.1.153]
Pik3cd (107155522): phosphatidylinositol 4,5-bisphosphate 3-kinase catalytic subunit delta isoform isoform X1 [K00922; EC 2.7.1.153]
Pten (107153335): phosphatidylinositol 3,4,5-trisphosphate 3-phosphatase and dual-specificity protein phosphatase PTEN isoform X1 [K01110; EC 3.1.3.16, 3.1.3.48, 3.1.3.67]
Ctsb (107153856): cathepsin B isoform X1 [K01363; EC 3.4.22.1]
107154779: procathepsin L isoform X1 [K01365; EC 3.4.22.15]
107157617: procathepsin L [K01365; EC 3.4.22.15]
107157645: procathepsin L-like isoform X1 [K01365; EC 3.4.22.15]
Ctsd (107156903): cathepsin D [K01379; EC 3.4.23.5]
Bad (107135974): bcl2-associated agonist of cell death [K02158]
Bcl2 (107139463): apoptosis regulator Bcl-2 isoform X1 [K02161]
Pik3r1 (107139438): phosphatidylinositol 3-kinase regulatory subunit alpha isoform X2 [K02649]
Pik3r3 (107141811): phosphatidylinositol 3-kinase regulatory subunit gamma [K02649]
Pik3r2 (107145061): phosphatidylinositol 3-kinase regulatory subunit beta [K02649]
Hras (107157108): GTPase HRas isoform X1 [K02833]
Uba52 (107145357): ubiquitin-60S ribosomal protein L40 isoform X1 [K02927]
Rps27a (107137278): ubiquitin-40S ribosomal protein S27a [K02977]
107142203: ubiquitin-small subunit ribosomal protein S27Ae [K02977]
107143733: ubiquitin-small subunit ribosomal protein S27Ae [K02977]
Traf6 (107135761): TNF receptor-associated factor 6 [K03175; EC 2.3.2.27]
Eif2s1 (107146232): eukaryotic translation initiation factor 2 subunit 1 [K03237]
107135580: cAMP-dependent protein kinase catalytic subunit beta [K04345; EC 2.7.11.11]
Prkaca (107144974): cAMP-dependent protein kinase catalytic subunit alpha [K04345; EC 2.7.11.11]
Prkacb (107158295): cAMP-dependent protein kinase catalytic subunit beta isoform X1 [K04345; EC 2.7.11.11]
Raf1 (107150090): RAF proto-oncogene serine/threonine-protein kinase isoform X2 [K04366; EC 2.7.11.1]
Map2k1 (107138000): dual specificity mitogen-activated protein kinase kinase 1 isoform X1 [K04368; EC 2.7.12.2]
Map2k2 (107157283): dual specificity mitogen-activated protein kinase kinase 2 [K04369; EC 2.7.12.2]
Mapk3 (107146562): mitogen-activated protein kinase 3 [K04371; EC 2.7.11.24]
Mapk1 (107154676): mitogen-activated protein kinase 1 [K04371; EC 2.7.11.24]
107137806: serine/threonine-protein phosphatase 2A catalytic subunit beta isoform-like [K04382; EC 3.1.3.16]
Ppp2ca (107148131): serine/threonine-protein phosphatase 2A catalytic subunit alpha isoform [K04382; EC 3.1.3.16]
Ppp2cb (107155364): serine/threonine-protein phosphatase 2A catalytic subunit beta isoform [K04382; EC 3.1.3.16]
Map3k7 (107153854): mitogen-activated protein kinase kinase kinase 7 isoform X1 [K04427; EC 2.7.11.25]
107144171: LOW QUALITY PROTEIN: mitogen-activated protein kinase 8-like [K04440; EC 2.7.11.24]
Mapk8 (107153372): mitogen-activated protein kinase 8 isoform X1 [K04440; EC 2.7.11.24]
Mapk10 (107153644): mitogen-activated protein kinase 10 isoform X1 [K04440; EC 2.7.11.24]
Mapk9 (107159793): mitogen-activated protein kinase 9 isoform X1 [K04440; EC 2.7.11.24]
Akt3 (107140468): RAC-gamma serine/threonine-protein kinase isoform X2 [K04456; EC 2.7.11.1]
Akt1 (107151082): RAC-alpha serine/threonine-protein kinase isoform X1 [K04456; EC 2.7.11.1]
Akt2 (107151462): RAC-beta serine/threonine-protein kinase isoform X1 [K04456; EC 2.7.11.1]
Ins (107157066): insulin [K04526]
Bcl2l1 (107139077): bcl-2-like protein 1 isoform X1 [K04570]
107142240: LOW QUALITY PROTEIN: bcl-2-like protein 1 [K04570]
107143681: bcl-2-like protein 1 [K04570]
107153030: bcl-2-like protein 1 [K04570]
Rps6kb1 (107150382): ribosomal protein S6 kinase beta-1 isoform X1 [K04688; EC 2.7.11.1]
Rps6kb2 (107157003): ribosomal protein S6 kinase beta-2 isoform X1 [K04688; EC 2.7.11.1]
Cflar (107138602): CASP8 and FADD-like apoptosis regulator [K04724]
Itpr1 (107150041): inositol 1,4,5-trisphosphate receptor type 1 isoform X11 [K04958]
Igf1r (107148359): insulin-like growth factor 1 receptor [K05087; EC 2.7.10.1]
Tbk1 (107140093): serine/threonine-protein kinase TBK1 [K05410; EC 2.7.11.10]
Prkcd (107149626): protein kinase C delta type isoform X4 [K06068; EC 2.7.11.13]
Pdpk1 (107146703): 3-phosphoinositide-dependent protein kinase 1 [K06276; EC 2.7.11.1]
Lamp1 (107140882): lysosome-associated membrane glycoprotein 1 [K06528]
Lamp2 (107152989): lysosome-associated membrane glycoprotein 2 isoform X1 [K06528]
Irs2 (107140739): insulin receptor substrate 2 [K07187]
Prkaa2 (107141439): 5'-AMP-activated protein kinase catalytic subunit alpha-2 [K07198; EC 2.7.11.31]
Prkaa1 (107146329): 5'-AMP-activated protein kinase catalytic subunit alpha-1 isoform X1 [K07198; EC 2.7.11.31]
Mtor (107155502): serine/threonine-protein kinase mTOR [K07203; EC 2.7.11.1]
Rptor (107157711): regulatory-associated protein of mTOR isoform X1 [K07204]
Tsc1 (107151973): hamartin [K07206]
Tsc2 (107146721): tuberin isoform X1 [K07207]
Rheb (107148921): GTP-binding protein Rheb isoform X2 [K07208]
Stk11 (107157242): serine/threonine-protein kinase STK11 isoform X2 [K07298; EC 2.7.11.1]
Camkk2 (107156420): calcium/calmodulin-dependent protein kinase kinase 2 isoform X1 [K07359; EC 2.7.11.17]
Kras (107152729): GTPase KRas isoform X1 [K07827]
Nras (107156178): GTPase NRas [K07828]
Rras (107151242): Ras-related protein R-Ras [K07829]
Rras2 (107135666): Ras-related protein R-Ras2 [K07830]
Mras (107143362): Ras-related protein M-Ras [K07831]
Rab1a (107136983): LOW QUALITY PROTEIN: ras-related protein Rab-1A [K07874]
Rab7a (107160097): ras-related protein Rab-7a [K07897; EC 3.6.5.2]
Rab7b (107140615): ras-related protein Rab-7b isoform X1 [K07898]
Rab8a (107145041): ras-related protein Rab-8A [K07901]
Rab33b (107136773): ras-related protein Rab-33B [K07920]
Rab39b (107160951): ras-related protein Rab-39B [K07925]
Mlst8 (107146712): target of rapamycin complex subunit LST8 isoform X1 [K08266]
Hif1a (107145894): hypoxia-inducible factor 1-alpha isoform X1 [K08268]
Ulk2 (107160172): serine/threonine-protein kinase ULK2 isoform X1 [K08269; EC 2.7.11.1]
Ddit4 (107154797): DNA-damage-inducible transcript 4 [K08270]
Atg13 (107135797): autophagy-related protein 13 isoform X1 [K08331]
Pik3r4 (107143405): phosphoinositide 3-kinase regulatory subunit 4 isoform X2 [K08333; EC 2.7.11.1]
Becn2 (107140265): beclin-2 [K08334]
Becn1 (107150548): beclin-1 isoform X1 [K08334]
107135893: ubiquitin-like protein ATG12 [K08336]
107143343: ubiquitin-like protein ATG12 [K08336]
Atg12 (107144646): ubiquitin-like protein ATG12 isoform X1 [K08336]
107150136: ubiquitin-like modifier-activating enzyme ATG7 isoform X1 [K08337]
Atg5 (107154146): autophagy protein 5 isoform X1 [K08339]
Gabarapl2 (107150894): gamma-aminobutyric acid receptor-associated protein-like 2 isoform X2 [K08341]
Gabarap (107157974): gamma-aminobutyric acid receptor-associated protein isoform X1 [K08341]
Atg4b (107138878): cysteine protease ATG4B isoform X3 [K08342; EC 3.4.22.-]
Atg4c (107141695): cysteine protease ATG4C isoform X1 [K08342; EC 3.4.22.-]
Atg4d (107144957): cysteine protease ATG4D [K08342; EC 3.4.22.-]
Atg4a (107152406): cysteine protease ATG4A isoform X1 [K08342; EC 3.4.22.-]
Atg3 (107136320): ubiquitin-like-conjugating enzyme ATG3 isoform X1 [K08343]
Stx7 (107155471): syntaxin-7 isoform X1 [K08488]
Stx17 (107147756): syntaxin-17 [K08491]
Snap29 (107154687): synaptosomal-associated protein 29 isoform X1 [K08509]
Vamp8 (107159754): vesicle-associated membrane protein 8 [K08512]
Ykt6 (107146218): synaptobrevin homolog YKT6 isoform X1 [K08516]
Dapk2 (107138032): death-associated protein kinase 2 isoform X1 [K08803; EC 2.7.11.1]
107154852: LOW QUALITY PROTEIN: death-associated protein kinase 1 [K08803; EC 2.7.11.1]
Dapk3 (107157443): death-associated protein kinase 3 [K08803; EC 2.7.11.1]
Ern1 (107158342): serine/threonine-protein kinase/endoribonuclease IRE1 [K08852; EC 2.7.11.1, 3.1.26.-]
Eif2ak3 (107159738): eukaryotic translation initiation factor 2-alpha kinase 3 [K08860; EC 2.7.11.1]
Map1lc3a (107134511): microtubule-associated proteins 1A/1B light chain 3A [K10435]
Map1lc3c (107140355): microtubule-associated proteins 1A/1B light chain 3C [K10435]
Map1lc3b (107151029): microtubule-associated proteins 1A/1B light chain 3B [K10435]
107151330: LOW QUALITY PROTEIN: microtubule-associated proteins 1A\/1B light chain 3B-like [K10435]
Birc6 (107137369): LOW QUALITY PROTEIN: baculoviral IAP repeat-containing protein 6 [K10586; EC 2.3.2.23]
Sh3glb1 (107158268): endophilin-B1 isoform X10 [K11248]
Tank (107136882): TRAF family member-associated NF-kappa-B activator isoform X5 [K12650]
Sqstm1 (107159781): sequestosome-1 isoform X1 [K14381]
Bnip3 (125612741): BCL2\/adenovirus E1B 19 kDa protein-interacting protein 3 isoform X1 [K15464]
Irs1 (107138750): insulin receptor substrate 1 [K16172]
Akt1s1 (107151227): proline-rich AKT1 substrate 1 isoform X1 [K16184]
Rraga (107156502): Ras-related GTP-binding protein A/B [K16185]
Rragb (107159983): Ras-related GTP-binding protein A/B [K16185]
Rragc (107141928): Ras-related GTP-binding protein C/D [K16186]
Rragd (107153786): Ras-related GTP-binding protein C/D [K16186]
Eif2ak4 (107138238): eIF-2-alpha kinase GCN2 isoform X2 [K16196; EC 2.7.11.1]
107146610: insulin receptor substrate 2-like [K17445]
Rb1cc1 (107142384): RB1-inducible coiled-coil protein 1 isoform X1 [K17589]
Zfyve1 (107148832): zinc finger FYVE domain-containing protein 1 [K17603]
Igbp1 (107155685): immunoglobulin-binding protein 1 [K17606]
Atg10 (107152372): ubiquitin-like-conjugating enzyme ATG10 isoform X1 [K17888]
Atg14 (107138297): beclin 1-associated autophagy-related key regulator [K17889]
Atg16l1 (107138808): autophagy-related protein 16-1 isoform X1 [K17890]
Atg2a (107135989): autophagy-related protein 2 homolog A [K17906]
Atg2b (107150385): autophagy-related protein 2 homolog B isoform X1 [K17906]
Atg9a (107138715): autophagy-related protein 9A isoform X1 [K17907]
Atg9b (107148938): autophagy-related protein 9B [K17907]
Wipi2 (107155980): WD repeat domain phosphoinositide-interacting protein 2 isoform X3 [K17908]
Wipi1 (107158368): WD repeat domain phosphoinositide-interacting protein 1 [K17908]
Ambra1 (107135795): activating molecule in BECN1-regulated autophagy protein 1 isoform X1 [K17985]
Nbr1 (107150690): next to BRCA1 gene 1 protein [K17987]
Prkcq (107150218): protein kinase C theta type isoform X1 [K18052; EC 2.7.11.13]
Mtmr4 (107150401): myotubularin-related protein 4 isoform X1 [K18082; EC 3.1.3.48, 3.1.3.64, 3.1.3.95]
107154500: LOW QUALITY PROTEIN: myotubularin-related protein 3-like [K18082; EC 3.1.3.48, 3.1.3.64, 3.1.3.95]
107154576: myotubularin-related protein 3-like [K18082; EC 3.1.3.48, 3.1.3.64, 3.1.3.95]
Mtmr14 (107150056): myotubularin-related protein 14 isoform X1 [K18086; EC 3.1.3.64, 3.1.3.95]
Rubcn (107143197): run domain Beclin-1-interacting and cysteine-rich domain-containing protein isoform X1 [K19330]
Atg101 (107148648): autophagy-related protein 101 [K19730]
Optn (107140452): optineurin isoform X1 [K19946]
Vps11 (107145788): vacuolar protein sorting-associated protein 11 homolog isoform X1 [K20179]
Vps16 (107139413): vacuolar protein sorting-associated protein 16 homolog isoform X1 [K20180]
Vps18 (107138213): vacuolar protein sorting-associated protein 18 homolog [K20181]
Vps33a (107156403): vacuolar protein sorting-associated protein 33A [K20182]
Vps39 (107138187): vam6\/Vps39-like protein isoform X1 [K20183]
Vps41 (107146190): vacuolar protein sorting-associated protein 41 homolog isoform X1 [K20184]
Deptor (107142888): DEP domain-containing mTOR-interacting protein [K20402]
Atg16l2 (107135545): protein Atg16l2 isoform X3 [K20868]
107135240: transcription factor SPT20 homolog [K21245]
Supt20h (107140990): transcription factor SPT20 homolog [K21245]
Nrbf2 (107158234): nuclear receptor-binding factor 2 isoform X1 [K21246]
Tp53inp2 (107140023): tumor protein p53-inducible nuclear protein 2 [K21247]
Vmp1 (107150384): vacuole membrane protein 1 [K21248]
Tax1bp1 (107146033): tax1-binding protein 1 [K21347]
Calcoco2 (107150480): calcium-binding and coiled-coil domain-containing protein 2 isoform X1 [K21348]
107155378: calcium-binding and coiled-coil domain-containing protein 2-like [K21348]
Ulk1 (107159067): serine/threonine-protein kinase ULK1 isoform X1 [K21357; EC 2.7.11.1]
Wdfy3 (107153674): WD repeat and FYVE domain-containing protein 3 isoform X3 [K22262]
Wdr45b (107157660): WD repeat domain phosphoinositide-interacting protein 3 isoform X1 [K22991]
Wdr45 (107159841): WD repeat domain phosphoinositide-interacting protein 4 isoform X1 [K22991]
Plekhm1 (107150673): pleckstrin homology domain-containing family M member 1 [K23282]
Wdr41 (107152302): WD repeat-containing protein 41 [K23610]
Smcr8 (107157191): guanine nucleotide exchange protein SMCR8 [K23611]
Epg5 (107139530): ectopic P granules protein 5 homolog [K23883]
Gorasp2 (107136917): Golgi reassembly-stacking protein [K26797]
Gorasp1 (107145487): Golgi reassembly-stacking protein [K26797]
